# MAPK signaling pathway - Perca flavescens (yellow perch) (part 1 of 2)
KEGG pathway pflv04010
Organism: Perca flavescens (yellow perch) (Eukaryotes > Animals > Fishes > other Teleostei)
Derived from the reference map by orthology, which does not show that the pathway is active here.
Class: Environmental Information Processing > Signal transduction

The mitogen-activated protein kinase (MAPK) cascade is a highly conserved module that is involved in various cellular functions, including cell proliferation, differentiation and migration. Mammals express at least four distinctly regulated groups of MAPKs, extracellular signal-related kinases (ERK)-1/2, Jun amino-terminal kinases (JNK1/2/3), p38 proteins (p38alpha/beta/gamma/delta) and ERK5, that are activated by specific MAPKKs: MEK1/2 for ERK1/2, MKK3/6 for the p38, MKK4/7 (JNKK1/2) for the JNKs, and MEK5 for ERK5. Each MAPKK, however, can be activated by more than one MAPKKK, increasing the complexity and diversity of MAPK signalling. Presumably each MAPKKK confers responsiveness to distinct stimuli. For example, activation of ERK1/2 by growth factors depends on the MAPKKK c-Raf, but other MAPKKKs may activate ERK1/2 in response to pro-inflammatory stimuli.

Interactions and regulation (reference wiring, genes placed by orthology):
  Key: -> activation, -| inhibition, => induced expression, =| repressed expression, --- binding, -+- dissociation, ..> indirect effect, -/- lost interaction, ... state change.
  3',5'-Cyclic AMP -> rapgef2b; prkaca group (prkaca, prkacbb, prkacaa, prkacba)
  rapgef2b -> hrasb group (hrasb, kras, rras2, rras, mrasa, zgc:55558)
  hrasb group -> braf; raf1a; araf
  araf -> map2k1; map2k2b/map2k2a (phosphorylation)
  map2k2b/map2k2a phosphorylates mapk3/mapk1
  mapk3/mapk1 --- lamtor3
  mapk3/mapk1 phosphorylates maptb/mapta, stmn1b/114568341 [STMN1], pla2g4ab group (pla2g4ab, pla2g4f.1, 114569983 [PLA2G4], 114569540 [PLA2G4], 114570149 [PLA2G4]), mknk1/mknk2b, rps6ka2 group (rps6ka2, rps6ka1, rps6ka3b, rps6kal), elk1, elk4 and the complex of myca/114565462 [MYC] + max/114546402 [MAX]
  lamtor3 --- map2k1; map2k2b/map2k2a
  map2k1 phosphorylates mapk3/mapk1
  rps6ka2 group phosphorylates atf4b/atf4a
  mknk1/mknk2b phosphorylates atf4b/atf4a
  raf1a phosphorylates map2k1 and map2k2b/map2k2a
  braf phosphorylates map2k1 and map2k2b/map2k2a
  prkaca group phosphorylates 114558435 [RAP1A]/114553888 [RAP1A]/114549955 [RAP1B]
  114558435 [RAP1A]/114553888 [RAP1A]/114549955 [RAP1B] -> braf
  Diacylglycerol -> prkcaa group (prkcaa, prkcab, prkcb, prkcg, 114566211 [PRKCB]); prkaca group
  prkcaa group phosphorylates hrasb group and raf1a
  cacna1aa group (cacna1aa, cacna1ab, cacna1bb, cacna1ba, cacna1c, cacna1db, cacna1da, cacna1eb, cacna1ea, cacna1fa, cacna1g, cacna1ha, cacna1ib, cacna1sb, cacna2d2a, cacna2d3, cacna2d3a, cacna2d4a, cacnb1, cacnb2a, cacnb3b, cacnb4a, cacng1b, cacng1, cacng2a, cacng2b, cacng3b, cacng4, cacng5b, cacng5, cacng6b, cacng7a, cacng7b, cacng8b, 114561173 [CACNA1H], 114569403 [CACNA1I], 114553640 [CACNA1S], 114559808 [CACNA2D1], 114549821 [CACNA2D1], 114554347 [CACNA2D2], 114559609 [CACNA2D4], 114550852 [CACNB4], 114566220 [CACNG3], 114569718 [CACNG4], 114568302 [CACNG6], 114568424 [CACNG8]) is linked to rasgrf1 group (rasgrf1, rasgrf2a, rasgrf2b, 114573460 [RASGRF1]) and rasgrp1 group (rasgrp1, rasgrp4, rasgrp2, rasgrp3) via Calcium cation
  rasgrp1 group -> hrasb group
  rasgrf1 group -> hrasb group
  egf group (egf, tgfa, ereg, fgf1, fgf1a, fgf2, fgf7, fgf8b, fgf6, fgf4, fgf8a, fgf3, fgf22, fgf5, fgf17, fgf10b, fgf24, fgf20b, fgf16, fgf18a, fgf19, fgf21, fgf23, ngfa, ngfb, bdnf, ntf3, ins, insb, igf3, igf1, igf2b, pdgfab, pdgfba, pdgfd, pdgfc, kitlga, vegfab, vegfba, vegfaa, pgfb, vegfd, vegfc, hgfb, hgfa, angpt1, angpt4, angpt2b, angpt2a, efna3a, efna1a, efna5b, efna4, efna1b, efna3b, gdnfa, gdnfb, 114564643 [FGF], 114545548 [FGF], 114562447 [FGF], 114550268 [FGF], 114559522 [FGF23], 114564713 [PDGFA], 114549968 [KITLG], 114573284 [PGF], 114550825 [VEGFC_D], 114547147 [EFNA], 114571017 [EFNA], 114561491 [EFNA], 114546697 [PSPN]) -> egfra group (egfra, erbb2, erbb3b, erbb3a, erbb4b, fgfr1a, fgfr1b, fgfr2, fgfr3, fgfr4, ngfra, ngfrb, nradd, ntrk1, ntrk2b, ntrk2a, insra, insrb, igf1rb, igf1ra, pdgfra, pdgfrb, csf1rb, csf1ra, kitb, kita, flt3, kdrl, flt1, flt4, kdr, met, epha2b, epha2a, ret, 114548913 [EGFR], 114550836 [ERBB4], si:ch211-167j9.5, 114566403 [PDGFRB])
  gna12a group (gna12a, gng12b, gng12a, 114570321 [GNG12]) -> rasa2
  rasa2 -| hrasb group
  sos2/114568696 [SOS] --- grb2b
  sos2/114568696 [SOS] -> hrasb group
  grb2b --- egfra group
  nf1a -| hrasb group
  rasa1a -| hrasb group
  ptprr group (ptprr, ptpn5, ptpn7, dusp3a, 114570035 [DUSP3]) -| mapk3/mapk1 (dephosphorylation)
  dusp1 group (dusp1, dusp5, dusp8a, dusp4, dusp7, dusp2, dusp16, dusp6, dusp10, 114558834 [DUSP2S], si:ch211-195b15.8) -| mapk3/mapk1 (dephosphorylation)
  hspa8b group (hspa8b, hspa8, hspa1b, 114568872 [HSPA1_6_8], 114556549 [HSPA1_6_8]) -| mapk10 group (mapk10, mapk8b, mapk8a, mapk9)
  mapk10 group --- mapk8ip3; crk/crkl/114566637 [CRK]
  mapk10 group phosphorylates jun group (jun, june, fosaa, fosab, 114573365 [FOS]), 114565289 [JUND]/114561696 [JUND], elk1 and tp53
  mapk10 group -| nfatc1/114557221 [NFATC1]; nfatc3a/114559908 [NFATC3] (phosphorylation)
  ppp3ca group (ppp3ca, ppp3ccb, ppp3cca, ppp3cb, ppp3r1b, ppp3r1, 114545488 [PPP3C]) dephosphorylates nfatc1/114557221 [NFATC1] and nfatc3a/114559908 [NFATC3]
  the complex of srfb/114565975 [SRF] + elk4 + elk1 => fosaa/fosab/114573365 [FOS]
  srfb/114565975 [SRF] --- elk1; elk4
  rac1b group (rac1b, rac1, cdc42l, rac2, rac3b, 114559266 [CDC42], 114567735 [CDC42], 114554917 [CDC42]) -> pak1/pak2b/114546388 [PAK2]
  pak1/pak2b/114546388 [PAK2] phosphorylates map3k2/map3k3/map3k22
  map3k9/map3k10/map3k21 phosphorylates map2k7
  map2k7 --- mapk8ip3
  map2k7 phosphorylates mapk10 group
  map3k8 phosphorylates map3k14a/map3k14b, ikbkb group (ikbkb, ikbkg, 114548159 [IKBKA], 114571888 [IKBKA]), map2k1 and map2k2b/map2k2a
  ikbkb group ..> nfkb1 group (nfkb1, nfkb2, rela, relb)
  map3k14a/map3k14b ..> nfkb1 group
  map3k14a/map3k14b phosphorylates ikbkb group
  ppm1nb/ppm1aa/ppm1na -| map2k6/114569386 [MAP2K6]; map2k7; map2k4a/map2k4b (dephosphorylation)
  map2k4a/map2k4b --- mapk8ip3; crk/crkl/114566637 [CRK]; flna; arrb2a/arrb1/114545496 [ARRB]
  map2k4a/map2k4b phosphorylates mapk10 group
  map2k6/114569386 [MAP2K6] phosphorylates mapk13 group (mapk13, mapk14b, mapk14a, mapk12a, mapk11, mapk12b, zgc:171775)
  mapk13 group phosphorylates atf2, elk1, tp53, elk4, ddit3, max/114546402 [MAX], mef2cb/114571030 [MEF2C], mapkapk5, mapkapk2a group (mapkapk2a, mapkapk3, 114559084 [MAPKAPK2], 114554214 [MAPKAPK3]), rps6ka5/rps6ka4 and cdc25b
  rps6ka5/rps6ka4 phosphorylates atf4b/atf4a
  mapkapk2a group phosphorylates hspb1/114571305 [HSPB1] and atf4b/atf4a
  mapkapk5 phosphorylates hspb1/114571305 [HSPB1]
  mapk8ip1a/mapk8ip1b/mapk8ip2 --- mapk10 group; map2k7; map3k11
  map3k11 --- mapk8ip3
  map3k11 phosphorylates map2k7
  dusp5 group (dusp5, dusp8a, dusp4, dusp7, dusp2, dusp16, dusp10, 114558834 [DUSP2S], si:ch211-195b15.8) -| mapk10 group; mapk13 group (dephosphorylation)
  mecom -| mapk10 group
  114568210 [TNF] -> tnfrsf1a
  tnfrsf1a is linked to tradd (relation type not given)
  tradd -> traf2b/traf2a/114571300 [TRAF2]
  tradd -> casp3a/casp3b/114563090 [CASP3] (indirect effect)
  casp3a/casp3b/114563090 [CASP3] -> stk3/114554354 [STK4]; pak1/pak2b/114546388 [PAK2]
  traf2b/traf2a/114571300 [TRAF2] -> map4k2; map3k5/si:ch211-1i11.3; tab1
  tab1 -> map3k7/114547321 [MAP3K7]
  map3k7/114547321 [MAP3K7] phosphorylates map3k14a/map3k14b, ikbkb group, map2k6/114569386 [MAP2K6] and nlk2/nlk1
  map3k5/si:ch211-1i11.3 phosphorylates map2k6/114569386 [MAP2K6]
  il1b -> il1rl2/il1rap
  il1rl2/il1rap -> myd88
  myd88 -> irak1/irak4
  irak1/irak4 -> traf6 (indirect effect)
  traf6 --- tab1
  cd40lg -> 114572155 [TNFRSF6]
  114572155 [TNFRSF6] -> daxx
  daxx -> map3k5/si:ch211-1i11.3
  tgfb1a group (tgfb1a, tgfb5, tgfb2, tgfb3, 114573007 [TGFB3]) -> tgfbr2b group (tgfbr2b, tgfbr2l, tgfbr1b, 114556613 [TGFBR2])
  tgfbr2b group -> daxx
  map3k12/map3k13/114554438 [MAP3K12] phosphorylates map2k7
  map3k20a/114565725 [ZAK] phosphorylates map2k7
  akt1 group (akt1, akt3b, akt3a, 114552505 [AKT], 114566492 [AKT]) -| map3k5/si:ch211-1i11.3; map2k4a/map2k4b (phosphorylation)
  ptprr group -| mapk10 group; mapk13 group (dephosphorylation)
  gadd45ab group (gadd45ab, gadd45b, gadd45ga, gadd45aa, 114570772 [GADD45], 114571295 [GADD45]) -> map3k4
  map3k4 -> map2k6/114569386 [MAP2K6] (phosphorylation)
  tab2 --- traf6
  tab2 -> map3k7/114547321 [MAP3K7]
  ecsit --- traf6
  taok1b group (taok1b, taok2a, taok2b, taok3a, taok3b, taok1a) -> map2k6/114569386 [MAP2K6] (phosphorylation)
  ppm1bb/ppm1ba -| map3k7/114547321 [MAP3K7] (dephosphorylation)
  ppp5c -| map3k5/si:ch211-1i11.3 (dephosphorylation)
  map2k5 phosphorylates mapk7
  mapk7 phosphorylates nr4a1/114553786 [NR4A1]

Genes:
  cacna1aa (114569401): voltage-dependent P/Q-type calcium channel subunit alpha-1A-like [K04344]
  cacna1ab (114546705): voltage-dependent P/Q-type calcium channel subunit alpha-1A [K04344]
  cacna1bb (114571315): voltage-dependent N-type calcium channel subunit alpha-1B-like isoform X1 [K04849]
  cacna1ba (114555208): probable voltage-dependent N-type calcium channel subunit alpha-1B isoform X1 [K04849]
  cacna1c (114549894): voltage-dependent L-type calcium channel subunit alpha-1C-like isoform X1 [K04850]
  cacna1db (114558551): voltage-dependent L-type calcium channel subunit alpha-1D [K04851]
  cacna1da (114553636): LOW QUALITY PROTEIN: voltage-dependent L-type calcium channel subunit alpha-1D-like [K04851]
  cacna1eb (114564839): voltage-dependent R-type calcium channel subunit alpha-1E-like isoform X1 [K04852]
  cacna1ea (114561638): voltage-dependent R-type calcium channel subunit alpha-1E [K04852]
  cacna1fa (114558250): voltage-dependent L-type calcium channel subunit alpha-1D-like [K04853]
  cacna1g (114547945): voltage-dependent T-type calcium channel subunit alpha-1G [K04854]
  cacna1ha (114569309): voltage-dependent T-type calcium channel subunit alpha-1I-like [K04855]
  114561173: voltage-dependent T-type calcium channel subunit alpha-1H-like isoform X1 [K04855]
  114569403: voltage-dependent T-type calcium channel subunit alpha-1I-like [K04856]
  cacna1ib (114546896): voltage-dependent T-type calcium channel subunit alpha-1I-like [K04856]
  114553640: dihydropyridine-sensitive L-type skeletal muscle calcium channel subunit alpha-1-like isoform X1 [K04857]
  cacna1sb (114558278): dihydropyridine-sensitive L-type skeletal muscle calcium channel subunit alpha-1-like [K04857]
  114559808: voltage-dependent calcium channel subunit alpha-2/delta-1-like isoform X1 [K04858]
  114549821: voltage-dependent calcium channel subunit alpha-2/delta-1-like isoform X1 [K04858]
  cacna2d2a (114553552): voltage-dependent calcium channel subunit alpha-2/delta-2 isoform X1 [K04859]
  114554347: voltage-dependent calcium channel subunit alpha-2/delta-2-like isoform X1 [K04859]
  cacna2d3 (114554801): voltage-dependent calcium channel subunit alpha-2/delta-3-like isoform X1 [K04860]
  cacna2d3a (114558168): voltage-dependent calcium channel subunit alpha-2/delta-3 isoform X1 [K04860]
  114559609: voltage-dependent calcium channel subunit alpha-2/delta-4-like isoform X1 [K04861]
  cacna2d4a (114550312): voltage-dependent calcium channel subunit alpha-2/delta-4 isoform X1 [K04861]
  cacnb1 (114569057): voltage-dependent L-type calcium channel subunit beta-1 isoform X1 [K04862]
  cacnb2a (114548817): voltage-dependent L-type calcium channel subunit beta-2 isoform X1 [K04863]
  cacnb3b (114558749): voltage-dependent L-type calcium channel subunit beta-4-like [K04864]
  114550852: voltage-dependent L-type calcium channel subunit beta-4-like isoform X1 [K04865]
  cacnb4a (114564014): voltage-dependent L-type calcium channel subunit beta-4 isoform X1 [K04865]
  cacng1b (114569410): voltage-dependent calcium channel gamma-1 subunit-like [K04866]
  cacng1 (114561952): voltage-dependent calcium channel gamma-1 subunit [K04866]
  cacng2a (114569335): voltage-dependent calcium channel gamma-2 subunit [K04867]
  cacng2b (114546591): LOW QUALITY PROTEIN: voltage-dependent calcium channel gamma-2 subunit-like [K04867]
  114566220: voltage-dependent calcium channel gamma-3 subunit-like [K04868]
  cacng3b (114570161): voltage-dependent calcium channel gamma-3 subunit [K04868]
  114569718: voltage-dependent calcium channel gamma-4 subunit-like isoform X1 [K04869]
  cacng4 (114570934): voltage-dependent calcium channel gamma-4 subunit [K04869]
  cacng5b (114570099): voltage-dependent calcium channel gamma-5 subunit [K04870]
  cacng5 (114573851): voltage-dependent calcium channel gamma-5 subunit [K04870]
  114568302: voltage-dependent calcium channel gamma-6 subunit-like isoform X1 [K04871]
  cacng6b (114557413): voltage-dependent calcium channel gamma-6 subunit [K04871]
  cacng7a (114568777): voltage-dependent calcium channel gamma-7 subunit-like isoform X1 [K04872]
  cacng7b (114557951): voltage-dependent calcium channel gamma-7 subunit-like [K04872]
  114568424: voltage-dependent calcium channel gamma-4 subunit-like [K04873]
  cacng8b (114557666): voltage-dependent calcium channel gamma-4 subunit-like [K04873]
  prkaca (114565306): cAMP-dependent protein kinase catalytic subunit alpha [K04345; EC 2.7.11.11]
  prkacbb (114565471): cAMP-dependent protein kinase catalytic subunit beta-like [K04345; EC 2.7.11.11]
  prkacaa (114568922): cAMP-dependent protein kinase catalytic subunit alpha-like [K04345; EC 2.7.11.11]
  prkacba (114561605): cAMP-dependent protein kinase catalytic subunit beta isoform X1 [K04345; EC 2.7.11.11]
  prkcaa (114565339): LOW QUALITY PROTEIN: protein kinase C alpha type [K02677; EC 2.7.11.13]
  prkcab (114570388): protein kinase C alpha type isoform X1 [K02677; EC 2.7.11.13]
  114566211: protein kinase C beta type isoform X1 [K19662; EC 2.7.11.13]
  prkcb (114569627): protein kinase C beta type isoform X1 [K19662; EC 2.7.11.13]
  prkcg (114557331): LOW QUALITY PROTEIN: protein kinase C gamma type-like [K19663; EC 2.7.11.13]
  gna12a (114568096): guanine nucleotide-binding protein subunit alpha-12 [K04346]
  114570321: guanine nucleotide-binding protein G(I)/G(S)/G(O) subunit gamma-12-like [K04347]
  gng12b (114561802): guanine nucleotide-binding protein G(I)/G(S)/G(O) subunit gamma-7-like isoform X1 [K04347]
  gng12a (114565227): guanine nucleotide-binding protein G(I)/G(S)/G(O) subunit gamma-12 [K04347]
  114545488: serine/threonine-protein phosphatase 2B catalytic subunit alpha isoform isoform X1 [K04348; EC 3.1.3.16]
  ppp3ca (114566730): serine/threonine-protein phosphatase 2B catalytic subunit alpha isoform-like isoform X1 [K04348; EC 3.1.3.16]
  ppp3ccb (114570715): serine/threonine-protein phosphatase 2B catalytic subunit gamma isoform-like isoform X1 [K04348; EC 3.1.3.16]
  ppp3cca (114555314): serine/threonine-protein phosphatase 2B catalytic subunit gamma isoform-like isoform X1 [K04348; EC 3.1.3.16]
  ppp3cb (114562882): serine/threonine-protein phosphatase 2B catalytic subunit alpha isoform-like isoform X1 [K04348; EC 3.1.3.16]
  ppp3r1b (114568444): calcineurin subunit B type 1-like [K06268]
  ppp3r1 (114572606): calcineurin subunit B type 1 [K06268]
  rasgrf1 (114560574): ras-specific guanine nucleotide-releasing factor 1 [K04349]
  114573460: LOW QUALITY PROTEIN: ras-specific guanine nucleotide-releasing factor 1-like [K04349]
  rasgrf2a (114571098): ras-specific guanine nucleotide-releasing factor 2-like isoform X1 [K12326]
  rasgrf2b (114555854): ras-specific guanine nucleotide-releasing factor 2 isoform X1 [K12326]
  rasgrp1 (114546691): RAS guanyl-releasing protein 1 isoform X1 [K04350]
  rasgrp4 (114550240): RAS guanyl-releasing protein 1-like isoform X1 [K04350]
  rasgrp2 (114545322): RAS guanyl-releasing protein 2 isoform X1 [K12361]
  rasgrp3 (114572113): ras guanyl-releasing protein 3 isoform X1 [K12362]
  rapgef2b (114562530): rap guanine nucleotide exchange factor 2 isoform X1 [K08018]
  nf1a (114549580): neurofibromin isoform X1 [K08052]
  rasa1a (114555174): ras GTPase-activating protein 1 [K04352]
  rasa2 (114552347): ras GTPase-activating protein 2 [K08053]
  114558435: Ras-related protein Rap-1A [K04353]
  114553888: Ras-related protein Rap-1A [K04353]
  114549955: Ras-related protein Rap-1B [K07836]
  egf (114563345): pro-epidermal growth factor [K04357]
  tgfa (114554686): protransforming growth factor alpha [K08774]
  ereg (114556219): proepiregulin [K09784]
  fgf1 (114566759): fibroblast growth factor 1 isoform X1 [K18496]
  fgf1a (114562676): fibroblast growth factor 1-like [K18496]
  fgf2 (114563146): fibroblast growth factor 2 [K18497]
  114564643: fibroblast growth factor 4A-like [K04358]
  fgf7 (114552746): fibroblast growth factor 7 isoform X1 [K04358]
  114545548: fibroblast growth factor 20-like [K04358]
  fgf8b (114567703): fibroblast growth factor 8 [K04358]
  fgf6 (114559523): fibroblast growth factor 6 [K04358]
  fgf4 (114559560): fibroblast growth factor 4 [K04358]
  fgf8a (114572247): fibroblast growth factor 8 [K04358]
  fgf3 (114555299): fibroblast growth factor 3 [K04358]
  fgf22 (114561623): fibroblast growth factor 22 [K04358]
  fgf5 (114555705): fibroblast growth factor 5 [K04358]
  fgf17 (114555947): fibroblast growth factor 17 [K04358]
  114562447: fibroblast growth factor 4-like [K04358]
  fgf10b (114556244): fibroblast growth factor 10 [K04358]
  fgf24 (114562726): fibroblast growth factor 18-like isoform X1 [K04358]
  fgf20b (114563073): fibroblast growth factor 20-like [K04358]
  fgf16 (114563092): fibroblast growth factor 16 [K04358]
  114550268: fibroblast growth factor 6-like [K04358]
  fgf18a (114563270): fibroblast growth factor 18-like isoform X1 [K04358]
  fgf19 (114561481): fibroblast growth factor 19 [K22603]
  fgf21 (114548450): fibroblast growth factor 21-like [K22429]
  114559522: fibroblast growth factor 23-like [K22428]
  fgf23 (114550439): fibroblast growth factor 23 [K22428]
  ngfa (114558351): nerve growth factor, beta [K02582]
  ngfb (114554921): beta-nerve growth factor [K02582]
  bdnf (114558058): brain-derived neurotrophic factor isoform X1 [K04355]
  ntf3 (114550458): neurotrophin-3 [K04356]
  ins (114567209): insulin [K04526]
  insb (114562468): insulin [K04526]
  igf3 (114559177): insulin-like growth factor 1 [K05459]
  igf1 (114549943): insulin-like growth factor I isoform X1 [K05459]
  igf2b (114559835): insulin-like growth factor II [K13769]
  114564713: platelet-derived growth factor subunit A-like [K04359]
  pdgfab (114570050): platelet-derived growth factor subunit A [K04359]
  pdgfba (114548096): uncharacterized protein LOC114548096 isoform X1 [K17386]
  pdgfd (114549755): platelet-derived growth factor D isoform X1 [K05450]
  pdgfc (114562955): platelet-derived growth factor C isoform X1 [K05450]
  kitlga (114560522): kit ligand [K05461]
  114549968: uncharacterized protein LOC114549968 [K05461]
  vegfab (114572978): vascular endothelial growth factor A isoform X1 [K05448]
  vegfba (114562277): vascular endothelial growth factor B [K05448]
  vegfaa (114557256): vascular endothelial growth factor A-A-like isoform X1 [K05448]
  pgfb (114547115): placenta growth factor-like [K16859]
  114573284: vascular endothelial growth factor A-like isoform X1 [K16859]
  vegfd (114558708): vascular endothelial growth factor D isoform X1 [K05449]
  114550825: vascular endothelial growth factor C-like [K05449]
  vegfc (114564168): vascular endothelial growth factor C [K05449]
  hgfb (114560350): hepatocyte growth factor-like [K05460]
  hgfa (114550128): hepatocyte growth factor-like [K05460]
  angpt1 (114568038): angiopoietin-1 isoform X1 [K05465]
  angpt4 (114554663): angiopoietin-1-like [K05465]
  angpt2b (114567634): angiopoietin-2-like [K05466]
  angpt2a (114572004): angiopoietin-2 [K05466]
  efna3a (114568162): ephrin-A3-like isoform X1 [K05462]
  efna1a (114568243): ephrin-A1-like isoform X1 [K05462]
  114547147: ephrin-A2-like [K05462]
  114571017: ephrin-A5b-like [K05462]
  114561491: ephrin-A2-like [K05462]
  efna5b (114556391): ephrin-A5b-like isoform X1 [K05462]
  efna4 (114557154): ephrin-A4-like [K05462]
  efna1b (114557240): ephrin-A1 [K05462]
  efna3b (114557654): ephrin-A3 isoform X1 [K05462]
  gdnfa (114571162): glial cell line-derived neurotrophic factor [K05452]
  gdnfb (114555879): glial cell line-derived neurotrophic factor-like [K05452]
  114546697: persephin-like [K25416]
  114548913: melanoma receptor tyrosine-protein kinase-like [K04361; EC 2.7.10.1]
  egfra (114564973): epidermal growth factor receptor [K04361; EC 2.7.10.1]
  erbb2 (114547884): receptor tyrosine-protein kinase erbB-2 isoform X1 [K05083; EC 2.7.10.1]
  erbb3b (114559209): receptor tyrosine-protein kinase erbB-3-like [K05084; EC 2.7.10.1]
  erbb3a (114554019): receptor tyrosine-protein kinase erbB-3 [K05084; EC 2.7.10.1]
  114550836: receptor tyrosine-protein kinase erbB-4-like isoform X1 [K05085; EC 2.7.10.1]
  erbb4b (114563973): receptor tyrosine-protein kinase erbB-4 isoform X1 [K05085; EC 2.7.10.1]
  fgfr1a (114555046): fibroblast growth factor receptor 1 isoform X1 [K04362; EC 2.7.10.1]
  fgfr1b (114571184): fibroblast growth factor receptor 1-A-like isoform X1 [K04362; EC 2.7.10.1]
  si:ch211-167j9.5 (114552491): tyrosine kinase receptor Cad96Ca-like [K05093; EC 2.7.10.1]
  fgfr2 (114571757): fibroblast growth factor receptor 2 isoform X1 [K05093; EC 2.7.10.1]
  fgfr3 (114546647): fibroblast growth factor receptor 3 isoform X1 [K05094; EC 2.7.10.1]
  fgfr4 (114566310): fibroblast growth factor receptor 4-like [K05095; EC 2.7.10.1]
  ngfra (114569083): tumor necrosis factor receptor superfamily member 16 [K02583]
  ngfrb (114548080): tumor necrosis factor receptor superfamily member 16 [K02583]
  nradd (114557182): tumor necrosis factor receptor superfamily member 16 [K02583]
  ntrk1 (114557434): high affinity nerve growth factor receptor [K03176; EC 2.7.10.1]
  ntrk2b (114571365): BDNF/NT-3 growth factors receptor-like [K04360; EC 2.7.10.1]
  ntrk2a (114556221): BDNF/NT-3 growth factors receptor [K04360; EC 2.7.10.1]
